Organism: Homo sapiens
Evidence: text mining, prediction, high-throughput screens or automatic expansion of pathway diagrams; not curated as such by hand

Text-mined or predicted regulation:
- PRKACB (cAMP-dependent protein kinase catalytic subunit beta) acts on [this gene product] [NetworKIN; PMID 17570479]
- Transcription factors without a cited paper, each regulates transcription of [this gene product]: CTCF, ETS1, TFAP2C [PAZAR, DoRothEA confidence D]; ETV4 [ReMap, DoRothEA confidence D]; HIF1A [HOCOMOCO, PAZAR, DoRothEA confidence C]; MYB [RegNetwork, TRED, DoRothEA confidence D]
- Phosphorylation at Ser44 by PRKACB [KEA; PMID 17570479]

Target: NME2
Identifier: P22392
Protein name: Nucleoside diphosphate kinase B